MapMan bin: Vesicle trafficking > post-Golgi trafficking > vesicle tethering > RAB-GTPase membrane association > RAB-GTPase GDP-dissociation inhibitor (RAB-GDI)
Species: Phyllostachys edulis
Database: MapMan bin assignment (PLAZA 5.0)
Identifier: 22.3.4.4.2
Parent bin: Vesicle trafficking > post-Golgi trafficking > vesicle tethering > RAB-GTPase membrane association

Genes assigned to this bin (13):
PH02Gene47213, PH02Gene28678, PH02Gene40591, PH02Gene47212, PH02Gene30651, PH02Gene26749, PH02Gene14055, PH02Gene26636, PH02Gene40592, PH02Gene46739, PH02Gene36101, PH02Gene50247, PH02Gene00164
